# Phytohormone action > signalling peptides > CRP (cysteine-rich-peptide) category > RALF/RALFL-peptide activity > RALF-peptide receptor (CrRLK1L)

Organism: Zea mays
Source: MapMan bin assignment (MapMan store resource 537)

Genes assigned to this bin (15):
LOC100193715, LOC100274007, LOC100304400, LOC100383535, LOC100383773, LOC100384323, LOC103629406, LOC103634478, LOC103634700, LOC103638155, LOC103639167, LOC103644029, LOC103645888, LOC103645929, Zm00001d040269

Identifier: 11.10.2.4.2
Parent bin: Phytohormone action > signalling peptides > CRP (cysteine-rich-peptide) category > RALF/RALFL-peptide activity
